238.47 (emmamglass/ProbioticsAndWomensHealth): Valine, leucine and isoleucine biosynthesis
Organism: Elizabethkingia meningoseptica
16 reactions and 8 genes.
The model file names no subsystems; reactions are grouped by the subsystem or pathway that their identifiers have in BiGG, VMH, KEGG or MetaCyc, so a group may be only a fragment of its pathway.
Identifiers like emg:BBD33_06270 are KEGG genes, often of other species, which seem to stand in for this genome's matching genes.

reaction | equation | compartment | EC | gene rule | PMID
rxn31783_c: (R)-2,3-Dihydroxy-3-methylbutanoate:NADP+ oxidoreductase | NADP + 2,3-Dihydroxy-isovalerate <=> NADPH + H+ + 2-Oxo-3-hydroxyisovalerate | cytosol | 1.1.1.86 | emg:BBD33_06270 | -
rxn32500_c: (S)-2-Acetolactate methylmutase | (2S)-2-hydroxy-2-methyl-3-oxobutanoate <=> 2-Oxo-3-hydroxyisovalerate | cytosol | 1.1.1.86, 5.4.99.3 | emg:BBD33_06270 | -
rxn31982_c: (R)-2,3-Dihydroxy-3-methylpentanoate:NADP+ oxidoreductase | 2,3-Dihydroxy-3-methylvalerate + NADP <=> NADPH + H+ + (R)-3-Hydroxy-3-methyl-2-oxopentanoate | cytosol | 1.1.1.86 | emg:BBD33_06270 | -
rxn32798_c: (S)-2-Aceto-2-hydroxybutanoate:NADP+ oxidoreductase (isomerizing) | 2-Aceto-2-hydroxybutanoate <=> (R)-3-Hydroxy-3-methyl-2-oxopentanoate | cytosol | 1.1.1.86, 5.4.99.3 | emg:BBD33_06270 | -
rxn33015_c: Isopropylmalate Isomerase | 3-Isopropylmalate <=> 2-Isopropylmaleate + H2O | cytosol | 4.2.1.33 | emg:BBD33_10125 or emg:BBD33_10120 | -
rxn27543_c: Isopropylmalate Isomerase | 2-Isopropylmalate <=> H2O + 2-Isopropylmaleate | cytosol | 4.2.1.33 | emg:BBD33_10125 or emg:BBD33_10120 | -
rxn32196_c: (R)-2-Methylmalate Hydro-Lyase | D-Citramalate <=> H2O + Citraconate | cytosol | 4.2.1.35 | emg:BBD33_10125 or emg:BBD33_10120 | -
rxn33387_c: 2-methylmaleate hydratase | Citraconate + H2O <=> D-erythro-3-Methylmalate | cytosol | - | emg:BBD33_10125 or emg:BBD33_10120 | -
rxn32091_c: (2R,3S)-3-methylmalate:NAD+ oxidoreductase | NAD + D-erythro-3-Methylmalate => NADH + CO2 + 2-Oxobutyrate | cytosol | 1.1.1.85 | emg:BBD33_10130 | -
rxn27667_c: Acetolactate Synthase | Pyruvate + H+ + 2-Oxobutyrate <=> CO2 + 2-Aceto-2-hydroxybutanoate | cytosol | 2.2.1.6 | emg:BBD33_06260 or emg:BBD33_06265 | -
rxn30334_c: (S)-2-acetolactate pyruvate-lyase (carboxylating) | 2 Pyruvate + H+ => CO2 + (2S)-2-hydroxy-2-methyl-3-oxobutanoate | cytosol | 2.2.1.6, 4.1.3.18 | emg:BBD33_06260 or emg:BBD33_06265 | -
rxn35351_c: (R)-2,3-Dihydroxy-3-methylbutanoate:NADP+ oxidoreductase (isomerizing) | (2S)-2-hydroxy-2-methyl-3-oxobutanoate + NADPH + H+ <=> (2R)-2,3-dihydroxy-3-methylbutanoate + NADP | cytosol | 1.1.1.86 | emg:BBD33_06270 | -
rxn35527_c: (R)-2,3-Dihydroxy-3-methylbutanoate hydro-lyase | (2R)-2,3-dihydroxy-3-methylbutanoate => H2O + 3-Methyl-2-oxobutanoate | cytosol | 4.2.1.9 | emg:BBD33_06255 | -
rxn30151_c: 2-Isopropylmalate Synthase | H2O + Acetyl-CoA + 3-Methyl-2-oxobutanoate => CoA + H+ + 2-Isopropylmalate | cytosol | 2.3.3.13, 4.1.3.12 | emg:BBD33_10115 | -
rxn37956_c: (2R,3S)-3-isopropylmalate:NAD+ oxidoreductase | NAD + 3-Isopropylmalate <=> 2-isopropyl-3-oxosuccinate + NADH + H+ | cytosol | 1.1.1.85 | emg:BBD33_10130 | -
rxn27818_c: Dihydroxy-Acid Dehydratase | 2,3-Dihydroxy-3-methylvalerate => H2O + 3MOP | cytosol | 4.2.1.9 | emg:BBD33_06255 | -